Polypeptide chain elongation in Anaplasma centrale str. Israel

Class: Protein biosynthesis. Proteins placed by automatic annotation (unreviewed entries).

Other members. Genes: efp (ACIS_00830, D1ASB3)
